Coenzyme metabolism > FMN/FAD biosynthesis > FAD pyrophosphatase
Carpinus fangiana, MapMan bin assignment (PLAZA 5.0)

Identifier: 7.10.12
Parent bin: Coenzyme metabolism > FMN/FAD biosynthesis

Genes assigned to this bin (1):
- Cfa020161
